Butanoate metabolism in Anaerocolumna jejuensis DSM 15929

Class: Lipid metabolism. Proteins placed by automatic annotation (unreviewed entries).

Other members. Genes: SAMN02745136_05341 (A0A1M7C6R1)
